EMBL GEMs Mycobacterium celeriflavum DSM 46765: Membrane Metabolism
Organism: Mycobacterium celeriflavum DSM 46765
10 reactions and 2 genes.
The model file names no subsystems; reactions are grouped by the subsystem or pathway that their identifiers have in BiGG, VMH, KEGG or MetaCyc, so a group may be only a fragment of its pathway.

1. FASm220
   3 H+ + (S)-Methylmalonyl-CoA + 2 NADPH + Arachidic acid → CO2 + CoA + H2O + 2 NADP+ + Methyl behenic acid  (cytosol)
   Genes: WP_083002234.1

2. FASm240
   3 H+ + (S)-Methylmalonyl-CoA + 2 NADPH + Methyl behenic acid → CO2 + CoA + H2O + 2 NADP+ + Dimethyl lignoceric acid  (cytosol)
   Genes: WP_083002234.1

3. FASm260
   3 H+ + (S)-Methylmalonyl-CoA + 2 NADPH + Dimethyl lignoceric acid → CO2 + CoA + H2O + 2 NADP+ + Tri-methyl hexacosanoate  (cytosol)
   Genes: WP_083002234.1

4. FASm280
   3 H+ + (S)-Methylmalonyl-CoA + 2 NADPH + Tri-methyl hexacosanoate → CO2 + CoA + H2O + 2 NADP+ + Tetra-methyl octacosanoate  (cytosol)
   Genes: WP_083002234.1

5. PDIMAS
   2 H+ + 2 Tetra-methyl octacosanoate + Phthiocerol A → 2 H2O + Phthiocerol dimycocerosate A (Mtb)  (cytosol)
   Genes: WP_083002245.1

6. ARACHTA
   Acyl carrier protein + Arachidyl coenzyme A ⇌ CoA + Eicosanoyl-ACP (n-C20:0)  (cytosol)

7. PREPTHS
   14 H+ + 2 Malonyl-CoA + 2 (S)-Methylmalonyl-CoA + 10 NADPH + Eicosanoyl-ACP (n-C20:0) → 2 CO2 + 4 CoA + 5 H2O + 10 NADP+ + Phthiocerol precursor bound ACP  (cytosol)

8. PREPHACPH
   H2O + Phthiocerol precursor bound ACP → Acyl carrier protein + H+ + Phthiocerol precursor  (cytosol)

9. PHTHDLS
   H+ + Phthiocerol precursor → CO2 + Phthiodolone  (cytosol)

10. PHTHS
   S-Adenosyl-L-methionine + NADPH + Phthiodolone → S-Adenosyl-L-homocysteine + NADP+ + Phthiocerol A  (cytosol)